# RNA biosynthesis > transcriptional regulation > NF-Y transcription factor complex

Organism: Physcomitrium patens
Source: MapMan bin assignment (PLAZA 5.0)

RNA biosynthesis > transcriptional regulation > NF-Y transcription factor complex > component NF-YA (2):
LOC112284647, LOC112288615

RNA biosynthesis > transcriptional regulation > NF-Y transcription factor complex > component NF-YB (5):
LOC112279242 LOC112286845 LOC112290068 LOC112292489 LOC112294317

RNA biosynthesis > transcriptional regulation > NF-Y transcription factor complex > component NF-YC (6):
- LOC112279304 (nuclear transcription factor Y subunit C-2)
- LOC112291897 (uncharacterized LOC112291897)
- LOC112290215 (nuclear transcription factor Y subunit C-1)
- Pp3c9_5650
- LOC112277885 (nuclear transcription factor Y subunit C-1)
- LOC112287732 (nuclear transcription factor Y subunit C-4)

Identifier: 15.5.49
Parent bin: RNA biosynthesis > transcriptional regulation
Child terms with annotated genes: RNA biosynthesis > transcriptional regulation > NF-Y transcription factor complex > component NF-YA (2); RNA biosynthesis > transcriptional regulation > NF-Y transcription factor complex > component NF-YB (5); RNA biosynthesis > transcriptional regulation > NF-Y transcription factor complex > component NF-YC (6)
